Ectoine biosynthesis in Rhizobium giardinii

Class: Amine and polyamine biosynthesis. Proteins placed by automatic annotation (unreviewed entries).

Sub-pathway: L-ectoine from L-aspartate 4-semialdehyde
Step 3 of 3: ectoine synthase (EC 4.2.1.108). Genes: ectC (GGD55_005929, A0A7W8UH06)
  (2S)-4-acetamido-2-aminobutanoate = L-ectoine + H2O [RHEA:17281]
